A KEGG organism pathway
Organism: Oceanobacillus oncorhynchi (Prokaryotes > Bacteria > Bacilli > Oceanobacillus)
Genes are placed on KEGG's reference pathway by orthology. The organism may not use every step.

Reactions:
* Propanoyl-CoA <=> Propenoyl-CoA. Electron-transferring flavoprotein + Propanoyl-CoA <=> Reduced electron-transferring flavoprotein + Propenoyl-CoA (R04432, EC 1.3.8.1). Catalysed by butyryl-CoA dehydrogenase: NP440_20335.
* 3-Oxopropanoate => Acetyl-CoA. 3-Oxopropanoate + CoA + NAD+ <=> Acetyl-CoA + CO2 + NADH + H+ (R00705, EC 1.2.1.18, 1.2.1.27). Catalysed by malonate-semialdehyde dehydrogenase (acetylating) / methylmalonate-semialdehyde dehydrogenase: NP440_09710, NP440_09740, NP440_02335, NP440_03765, NP440_05065.
* 3-Oxopropanoate => Acetyl-CoA. 3-Oxopropanoate + CoA + NADP+ <=> Acetyl-CoA + CO2 + NADPH + H+ (R00706, EC 1.2.1.18). Catalysed by malonate-semialdehyde dehydrogenase (acetylating) / methylmalonate-semialdehyde dehydrogenase: NP440_09710, NP440_09740, NP440_02335, NP440_03765, NP440_05065.
* 2-Methylcitrate => (Z)-But-2-ene-1,2,3-tricarboxylate. 2-Methylcitrate <=> (Z)-But-2-ene-1,2,3-tricarboxylate + H2O (R04424, EC 4.2.1.79). Catalysed by 2-methylcitrate dehydratase: NP440_16370.
* (2S,3R)-3-Hydroxybutane-1,2,3-tricarboxylate <=> Succinate. (2S,3R)-3-Hydroxybutane-1,2,3-tricarboxylate <=> Pyruvate + Succinate (R00409, EC 4.1.3.30). Catalysed by methylisocitrate lyase: prpB (NP440_16365), prpB (NP440_02505).
* Propanoyl-CoA <=> Propionyladenylate. Propionyladenylate + CoA <=> AMP + Propanoyl-CoA (R00926, EC 6.2.1.1). Catalysed by acetyl-CoA synthetase: NP440_18405, acsA (NP440_00120).
* Propionyladenylate <=> Propanoate. ATP + Propanoate <=> Diphosphate + Propionyladenylate (R01354, EC 6.2.1.1). Catalysed by acetyl-CoA synthetase: NP440_18405, acsA.
* Propanoyl phosphate <=> Propanoyl-CoA. Propanoyl-CoA + Orthophosphate <=> Propanoyl phosphate + CoA (R00921, EC 2.3.1.8). Catalysed by phosphate acetyltransferase: pta (NP440_20435).
* 2-Oxobutanoate <=> Propanoyl-CoA. 2-Oxobutanoate + CoA <=> Propanoyl-CoA + Formate (R06987, EC 2.3.1.54). Catalysed by formate C-acetyltransferase: pflB (NP440_00090).
* Thiamin diphosphate + 2-Oxobutanoate => 2-(alpha-Hydroxypropyl)thiamine diphosphate. 2-Oxobutanoate + Thiamin diphosphate <=> 2-(alpha-Hydroxypropyl)thiamine diphosphate + CO2 (R10996, EC 1.2.4.4). Catalysed by 2-oxoisovalerate dehydrogenase E1 component subunit alpha: NP440_12460; 2-oxoisovalerate dehydrogenase E1 component subunit beta: NP440_12455.
* 2-(alpha-Hydroxypropyl)thiamine diphosphate + Enzyme N6-(lipoyl)lysine <=> Enzyme N6-(S-propyldihydrolipoyl)lysine + Thiamin diphosphate (R10997, EC 1.2.4.4). Catalysed by 2-oxoisovalerate dehydrogenase E1 component subunit alpha: NP440_12460; 2-oxoisovalerate dehydrogenase E1 component subunit beta: NP440_12455.
* Enzyme N6-(S-propyldihydrolipoyl)lysine => Enzyme N6-(dihydrolipoyl)lysine + Propanoyl-CoA. Propanoyl-CoA + Enzyme N6-(dihydrolipoyl)lysine <=> CoA + Enzyme N6-(S-propyldihydrolipoyl)lysine (R10998, EC 2.3.1.168). Catalysed by 2-oxoisovalerate dehydrogenase E2 component (dihydrolipoyl transacylase): NP440_12450.
* Enzyme N6-(dihydrolipoyl)lysine => Enzyme N6-(lipoyl)lysine. Enzyme N6-(dihydrolipoyl)lysine + NAD+ <=> Enzyme N6-(lipoyl)lysine + NADH + H+ (R07618, EC 1.8.1.4). Catalysed by dihydrolipoyl dehydrogenase: lpdA (NP440_10325), lpdA (NP440_12465), lpdA (NP440_15545), lpdA (NP440_21715).
* Propanoate <=> Propanoyl phosphate. ATP + Propanoate <=> ADP + Propanoyl phosphate (R01353, EC 2.7.2.1). Catalysed by acetate kinase: NP440_15845.
* Propenoyl-CoA => Propanoyl-CoA. Propanoyl-CoA + NADP+ <=> Propenoyl-CoA + NADPH + H+ (R00919, EC 1.3.1.-). Catalysed by acrylyl-CoA reductase (NADPH): NP440_07770.
* beta-Alanine <=> 3-Oxopropanoate. beta-Alanine + 2-Oxoglutarate <=> 3-Oxopropanoate + L-Glutamate (R00908, EC 2.6.1.19). Catalysed by 4-aminobutyrate aminotransferase: NP440_17485.
* Acetyl-CoA => Malonyl-CoA. ATP + Acetyl-CoA + HCO3- <=> ADP + Orthophosphate + Malonyl-CoA (R00742, EC 6.4.1.2). Catalysed by acetyl-CoA carboxylase, biotin carboxylase subunit: NP440_10940, accC (NP440_13820); acetyl-CoA carboxylase carboxyl transferase subunit alpha: accA (NP440_15775); acetyl-CoA carboxylase carboxyl transferase subunit beta: accD (NP440_15780); acetyl-CoA carboxylase biotin carboxyl carrier protein: NP440_10945, accB (NP440_13825).
* (S)-Methylmalonate semialdehyde => Propanoyl-CoA. (S)-Methylmalonate semialdehyde + CoA + NAD+ <=> Propanoyl-CoA + CO2 + NADH + H+ (R00935, EC 1.2.1.27). Catalysed by malonate-semialdehyde dehydrogenase (acetylating) / methylmalonate-semialdehyde dehydrogenase: NP440_09710, NP440_09740, NP440_02335, NP440_03765, NP440_05065.
* Succinate <=> Succinyl-CoA. ATP + Succinate + CoA <=> ADP + Orthophosphate + Succinyl-CoA (R00405, EC 6.2.1.5). Catalysed by succinyl-CoA synthetase alpha subunit: sucD (NP440_14890); succinyl-CoA synthetase beta subunit: sucC (NP440_14895).
* 2-Hydroxybutanoic acid <=> 2-Oxobutanoate. 2-Hydroxybutanoic acid + NAD+ <=> 2-Oxobutanoate + NADH + H+ (R01000, EC 1.1.1.27). Catalysed by L-lactate dehydrogenase: NP440_21475.
* Glycerone phosphate => Methylglyoxal. Glycerone phosphate <=> Methylglyoxal + Orthophosphate (R01016, EC 4.2.3.3). Catalysed by methylglyoxal synthase: NP440_11985.
* Hydroxyacetone => Propane-1,2-diol. Propane-1,2-diol + NAD+ <=> Hydroxyacetone + NADH + H+ (R10717, EC 1.1.1.6). Catalysed by glycerol dehydrogenase: NP440_08115.
* (S)-Lactaldehyde <=> Methylglyoxal. (S)-Lactaldehyde + NADP+ <=> Methylglyoxal + NADPH + H+ (R02260, EC 1.1.1.283). Catalysed by methylglyoxal/glyoxal reductase: NP440_18450.
* (S)-Lactaldehyde <=> Methylglyoxal. (S)-Lactaldehyde + NAD+ <=> Methylglyoxal + NADH + H+ (R10715, EC 1.1.1.6). Catalysed by glycerol dehydrogenase: NP440_08115.

This pathway is Propanoate metabolism - Oceanobacillus oncorhynchi.
KEGG pathway oon00640
Class: Metabolism > Carbohydrate metabolism

Modules complete in this genome:
* Methylcitrate cycle (M00982)
